Multi-process regulation > Rop-GTPase regulatory system > small GTPase (ROP)
Triticum turgidum, MapMan bin assignment (PLAZA 5.0)

Identifier: 27.4.1
Parent bin: Multi-process regulation > Rop-GTPase regulatory system

Genes assigned to this bin (11):
TRITD1Av1G191350, TRITD1Bv1G185300, TRITD3Bv1G070050, TRITD6Av1G190070, TRITD1Av1G194550, TRITD7Bv1G040290, TRITD7Av1G063580, TRITD6Bv1G024580, TRITD1Bv1G180630, TRITD6Av1G017270, TRITD6Bv1G180360
